A KEGG organism pathway
Organism: Ralstonia pseudosolanacearum GMI1000 (Prokaryotes > Bacteria > Betaproteobacteria > Ralstonia)
The steps and any description are KEGG's general ones. This genome's genes are matched to them by orthology.

Reaction sequence 1 (genes listed for only part of it)
1. L-Aspartate => 4-Phospho-L-aspartate. ATP + L-Aspartate <=> ADP + 4-Phospho-L-aspartate (R00480, EC 2.7.2.4). Catalysed by aspartate kinase: lysC (RSc1171).
2. 4-Phospho-L-aspartate => L-Aspartate 4-semialdehyde. L-Aspartate 4-semialdehyde + Orthophosphate + NADP+ <=> 4-Phospho-L-aspartate + NADPH + H+ (R02291, EC 1.2.1.11). Catalysed by aspartate-semialdehyde dehydrogenase: asd (RSc1987).
3. L-Aspartate 4-semialdehyde <=> L-Homoserine. L-Homoserine + NAD+ <=> L-Aspartate 4-semialdehyde + NADH + H+ (R01773, EC 1.1.1.3). Catalysed by homoserine dehydrogenase: RSc1327. Alternatively: L-Homoserine + NADP+ <=> L-Aspartate 4-semialdehyde + NADPH + H+ (R01775, EC 1.1.1.3). Catalysed by homoserine dehydrogenase: RSc1327.
4. L-Homoserine <=> O-Succinyl-L-homoserine. Succinyl-CoA + L-Homoserine <=> CoA + O-Succinyl-L-homoserine (R01777, EC 2.3.1.46). Catalysed by homoserine O-acetyltransferase/O-succinyltransferase: metX (RSc0027).
5. O-Succinyl-L-homoserine => L-Cystathionine. O-Succinyl-L-homoserine + L-Cysteine <=> L-Cystathionine + Succinate (R03260, EC 2.5.1.48). Catalysed by cystathionine gamma-synthase: RSp0781.
6. From the product of step 3: L-Homoserine => O-Phospho-L-homoserine. Reaction R01771. No gene is listed for this step.
7. O-Phospho-L-homoserine => L-Cystathionine. Reaction R13363. No gene is listed for this step.
8. L-Cystathionine => L-Homocysteine. L-Cystathionine + H2O <=> L-Homocysteine + Ammonia + Pyruvate (R01286, EC 4.4.1.13). Catalysed by cysteine-S-conjugate beta-lyase: metC (RSc1639); cysteine-S-conjugate beta-lyase: RSc1840.
9. L-Homocysteine => L-Methionine. 5-Methyltetrahydrofolate + L-Homocysteine <=> Tetrahydrofolate + L-Methionine (R00946, EC 2.1.1.13). Catalysed by 5-methyltetrahydrofolate--homocysteine methyltransferase: metHb (RSc0294), metHa (RSc0295). Alternatively: 5-Methyltetrahydropteroyltri-L-glutamate + L-Homocysteine <=> Tetrahydropteroyltri-L-glutamate + L-Methionine (R04405, EC 2.1.1.14). Catalysed by 5-methyltetrahydropteroyltriglutamate--homocysteine methyltransferase: metE (RSp0676).

Reaction sequence 2
1. L-Serine <=> O-Acetyl-L-serine. L-Serine + Acetyl-CoA <=> O-Acetyl-L-serine + CoA (R00586, EC 2.3.1.30). Catalysed by serine O-acetyltransferase: cysE2 (RSc1162), cysE1 (RSp1439).
2. O-Acetyl-L-serine + Hydrogen sulfide => L-Cysteine. O-Acetyl-L-serine + Hydrogen sulfide <=> L-Cysteine + Acetate (R00897, EC 2.5.1.47). Catalysed by cysteine synthase: cysK1 (RSp0276).

Reaction sequence 3 (genes listed for only part of it)
1. L-Methionine => S-Adenosyl-L-methionine. Orthophosphate + Diphosphate + S-Adenosyl-L-methionine <=> ATP + L-Methionine + H2O (R00177, EC 2.5.1.6). Catalysed by S-adenosylmethionine synthetase: metK (RSc0134).
2. S-Adenosyl-L-methionine => S-Adenosyl-L-homocysteine. S-Adenosyl-L-methionine + DNA cytosine <=> S-Adenosyl-L-homocysteine + 5-Methylcytosine in DNA (R04858, EC 2.1.1.37). Catalysed by DNA (cytosine-5)-methyltransferase 1: RSc3438, RSc0869.
3. S-Adenosyl-L-homocysteine => L-Homocysteine. S-Adenosyl-L-homocysteine + H2O <=> Adenosine + L-Homocysteine (R00192, EC 3.13.2.1). Catalysed by adenosylhomocysteinase: ahcY (RSc0093).
4. L-Serine + L-Homocysteine => L-Cystathionine. Reaction R01290. No gene is listed for this step.

Further reactions
  S-Adenosyl-L-methionine => S-Adenosylmethioninamine. S-Adenosyl-L-methionine + H+ <=> S-Adenosylmethioninamine + CO2 (R00178, EC 4.1.1.50). Catalysed by S-adenosylmethionine decarboxylase: RSp1293.
  S-Adenosylmethioninamine => 5'-Methylthioadenosine. S-Adenosylmethioninamine + Putrescine <=> 5'-Methylthioadenosine + Spermidine (R01920, EC 2.5.1.16). Catalysed by spermidine synthase: speE2 (RSp1306), speE1 (RSp1337).
  5'-Methylthioadenosine => 5-Methylthio-D-ribose. 5'-Methylthioadenosine + H2O <=> Adenine + 5-Methylthio-D-ribose (R01401, EC 3.2.2.9). Catalysed by adenosylhomocysteine nucleosidase: pfs (RSc3374).
  5'-Methylthioadenosine => S-Methyl-5-thio-D-ribose 1-phosphate. 5'-Methylthioadenosine + Orthophosphate <=> Adenine + S-Methyl-5-thio-D-ribose 1-phosphate (R01402, EC 2.4.2.28). Catalysed by purine-nucleoside/S-methyl-5'-thioadenosine phosphorylase / adenosine deaminase: RSc1629.
  4-Methylthio-2-oxobutanoic acid => L-Methionine. 4-Methylthio-2-oxobutanoic acid + L-Glutamate <=> L-Methionine + 2-Oxoglutarate (R07396, EC 2.6.1.57). Catalysed by aromatic-amino-acid transaminase: tyrB (RSc1010).
  S-Adenosyl-L-homocysteine => S-Ribosyl-L-homocysteine. S-Adenosyl-L-homocysteine + H2O <=> S-Ribosyl-L-homocysteine + Adenine (R00194, EC 3.2.2.9). Catalysed by adenosylhomocysteine nucleosidase: pfs.
  Methanethiol => L-Methionine. O-Acetyl-L-homoserine + Methanethiol <=> L-Methionine + Acetate (R00651, EC 2.5.1.49). Catalysed by O-acetylhomoserine (thiol)-lyase: metY (RSc1562), RSp1583.
  S-Adenosyl-L-methionine => N-Acyl-L-homoserine lactone + 5'-Methylthioadenosine. Acyl-[acyl-carrier protein] + S-Adenosyl-L-methionine <=> Acyl-carrier protein + 5'-Methylthioadenosine + N-Acyl-L-homoserine lactone (R08940, EC 2.3.1.184). Catalysed by acyl homoserine lactone synthase: solI (RSc3286), RSp0779.
  L-Homoserine => O-Acetyl-L-homoserine. Acetyl-CoA + L-Homoserine <=> CoA + O-Acetyl-L-homoserine (R01776, EC 2.3.1.31). Catalysed by homoserine O-acetyltransferase/O-succinyltransferase: metX.
  O-Acetyl-L-homoserine => L-Homocysteine. O-Acetyl-L-homoserine + Hydrogen sulfide <=> L-Homocysteine + Acetate (R01287, EC 2.5.1.49). Catalysed by O-acetylhomoserine (thiol)-lyase: metY, RSp1583.
  O-Acetyl-L-homoserine => L-Homocysteine. O-Acetyl-L-homoserine + Thiosulfate + Thioredoxin + H+ <=> L-Homocysteine + Sulfite + Thioredoxin disulfide + Acetate (R02026). Catalysed by cystathionine gamma-synthase: RSp0781; O-acetylhomoserine (thiol)-lyase: metY, RSp1583.
  O-Acetyl-L-homoserine => L-Cystathionine. O-Acetyl-L-homoserine + L-Cysteine <=> L-Cystathionine + Acetate (R03217, EC 2.5.1.48). Catalysed by cystathionine gamma-synthase: RSp0781.
  O-Succinyl-L-homoserine => 2-Oxobutanoate. O-Succinyl-L-homoserine + H2O <=> 2-Oxobutanoate + Succinate + Ammonia (R00999, EC 2.5.1.48). Catalysed by cystathionine gamma-synthase: RSp0781.
  2-Oxobutanoate <=> (S)-2-Aminobutanoate. (S)-2-Aminobutanoate + 2-Oxoglutarate <=> 2-Oxobutanoate + L-Glutamate (R10991, EC 2.6.1.42). Catalysed by branched-chain amino acid aminotransferase: ilvE3 (RSp1327), ilvE2 (RSp1358), RSc0567.
  (S)-2-Aminobutanoate => gamma-L-Glutamyl-L-2-aminobutyrate. ATP + L-Glutamate + (S)-2-Aminobutanoate <=> ADP + Orthophosphate + gamma-L-Glutamyl-L-2-aminobutyrate (R10993, EC 6.3.2.2). Catalysed by glutamate---cysteine ligase: RSc0344.
  gamma-L-Glutamyl-L-2-aminobutyrate => Ophthalmate. ATP + gamma-L-Glutamyl-L-2-aminobutyrate + Glycine <=> ADP + Orthophosphate + Ophthalmate (R10994, EC 6.3.2.3). Catalysed by glutathione synthase: gshB (RSc0345).
  O-Succinyl-L-homoserine => L-Homocysteine. O-Succinyl-L-homoserine + Hydrogen sulfide <=> L-Homocysteine + Succinate (R01288, EC 2.5.1.48). Catalysed by cystathionine gamma-synthase: RSp0781.
  L-Cysteine <=> Pyruvate. L-Cysteine + H2O <=> Hydrogen sulfide + Pyruvate + Ammonia (R00782, EC 4.4.1.13). Catalysed by cysteine-S-conjugate beta-lyase: metC; cysteine-S-conjugate beta-lyase: RSc1840.
  3-Sulfino-L-alanine => 3-Sulfinylpyruvate. 3-Sulfino-L-alanine + 2-Oxoglutarate <=> 3-Sulfinylpyruvate + L-Glutamate (R02619, EC 2.6.1.1). Catalysed by aspartate aminotransferase: aspC (RSc1096), aatA1 (RSp1232), aatA2 (RSp0943).
  Mercaptopyruvate => Pyruvate. Mercaptopyruvate + Thioredoxin <=> Hydrogen sulfide + Pyruvate + Thioredoxin disulfide (R03105, EC 2.8.1.2). Catalysed by thiosulfate/3-mercaptopyruvate sulfurtransferase: sseA (RSc2226).
  L-Cysteine <=> Mercaptopyruvate. L-Cysteine + 2-Oxoglutarate <=> Mercaptopyruvate + Glutamate (R00896, EC 2.6.1.1). Catalysed by aspartate aminotransferase: aspC, aatA1, aatA2.
  L-Cysteate <=> 3-Sulfopyruvate. L-Cysteate + 2-Oxoglutarate <=> 3-Sulfopyruvate + L-Glutamate (R02433, EC 2.6.1.1). Catalysed by aspartate aminotransferase: aspC, aatA1, aatA2.
  L-Cystine => Thiocysteine. L-Cystine + H2O <=> Pyruvate + Ammonia + Thiocysteine (R02408, EC 4.4.1.13). Catalysed by cysteine-S-conjugate beta-lyase: metC; cysteine-S-conjugate beta-lyase: RSc1840.
  L-Serine => Dehydroalanine. L-Serine <=> Dehydroalanine + H2O (R00590, EC 4.3.1.17). Catalysed by L-serine dehydratase: sdaA1 (RSp0045), sdaA2 (RSc3296), sda2b (RSc1100).
  O-Phospho-L-serine <=> 3-Phosphonooxypyruvate. O-Phospho-L-serine + 2-Oxoglutarate <=> 3-Phosphonooxypyruvate + L-Glutamate (R04173, EC 2.6.1.52). Catalysed by phosphoserine aminotransferase: serC (RSc0903).
  3-Phosphonooxypyruvate <=> 3-Phospho-D-glycerate. 3-Phospho-D-glycerate + NAD+ <=> 3-Phosphonooxypyruvate + NADH + H+ (R01513, EC 1.1.1.95). Catalysed by D-3-phosphoglycerate dehydrogenase / 2-oxoglutarate reductase: serA (RSc0016).
  O-Phospho-L-serine => L-Cysteine. O-Phospho-L-serine + Hydrogen sulfide <=> L-Cysteine + Orthophosphate (R07274, EC 2.5.1.47). Catalysed by cysteine synthase: cysK1.
  1-Aminocyclopropane-1-carboxylate => 2-Oxobutanoate. 1-Aminocyclopropane-1-carboxylate + H2O <=> 2-Oxobutanoate + Ammonia (R00997, EC 3.5.99.7). Catalysed by 1-aminocyclopropane-1-carboxylate deaminase: acdS (RSp0646).
  O-Acetyl-L-serine => S-Sulfo-L-cysteine. O-Acetyl-L-serine + Thiosulfate <=> S-Sulfo-L-cysteine + Acetate (R03132, EC 2.5.1.144). Catalysed by S-sulfo-L-cysteine synthase (O-acetyl-L-serine-dependent): cysM (RSc0917).
  (2R)-3-Sulfolactate <=> 3-Sulfopyruvate. (2R)-3-Sulfolactate + NAD+ <=> 3-Sulfopyruvate + NADH + H+ (R07136, EC 1.1.1.37). Catalysed by malate dehydrogenase: mdh (RSc1998).

The pathway described above: Cysteine and methionine metabolism - Ralstonia pseudosolanacearum GMI1000
KEGG pathway rso00270
Class: Metabolism > Amino acid metabolism

Modules complete in this genome
  Cysteine biosynthesis, serine => cysteine (M00021)
  Methionine biosynthesis, aspartate => homoserine => methionine (M00017)
